Organism: Limosilactobacillus equigenerosi DSM 18793 = JCM 14505. Proteins placed by automatic annotation (unreviewed entries).

Sub-pathway: ppGpp from GTP
Step 1 of 2: GTP diphosphokinase (EC 2.7.6.5). Genes: FC21_GL000409 (A0A0R1UFR2)
  GTP + ATP = guanosine 3'-diphosphate 5'-triphosphate + AMP [RHEA:22088]

Not placed at a step:
Other members. Genes: FC21_GL000719 (A0A0R1UTB7), FC21_GL001058 (A0A0R1UU61)

Pathway: ppGpp biosynthesis (purine metabolism) in Limosilactobacillus equigenerosi DSM 18793 = JCM 14505.
